AGORA2 Streptococcus vestibularis ATCC 49124, a genome-scale metabolic model of Streptococcus vestibularis ATCC 49124: subsystems with one or two reactions

Benzoate degradation
- 2-Hydroxymuconate <-> 4-Oxalocrotonate in the cytosol. 4-oxalocrotonate tautomerase (EC 5.3.2.6), encoded by HMPREF9425_RS04350.
- 2-Carboxy-2,5-dihydro-5-oxofuran-2-acetate + proton -> 5-Oxo-4,5-dihydrofuran-2-acetate + Carbon dioxide in the cytosol. 4-carboxymuconolactone decarboxylase (EC 4.1.1.44), encoded by WP_003096363.1.

Zeatin biosynthesis
- ATP + Dimethylallyl diphosphate + proton <-> Isopentenyladenosine-5-triphosphate + Diphosphate in the cytosol. 2-Isopentenyl-diphosphate:ATP delta2-isopentenyltransferase, encoded by WP_003094189.1 or HMPREF9425_RS02390.
- ADP + Dimethylallyl diphosphate + proton <-> Isopnetenyladenosine-5-diphosphate + Diphosphate in the cytosol. 2-Isopentenyl-diphosphate:ADP delta2-isopentenyltransferase, encoded by HMPREF9425_RS02390 or WP_003094189.1.

Carbon fixation pathways in prokaryotes
- 3-hydroxypropanoyl-CoA(4-) <-> Water + acryloyl-CoA(4-) in the cytosol. 3-Hydroxypropionyl-CoA hydro-lyase, encoded by WP_003097871.1.

Aminobenzoate degradation
- 4-nitrophenyl phosphate(2-) + Water -> proton + hydrogenphosphate + 4-Hydroxynitrobenzene, p-Nitrophenol in the cytosol. 4-Nitrophenyl phosphate phosphohydrolase (EC 3.1.3.1, 3.1.3.2, 3.1.3.41), encoded by WP_003097553.1.
- Benzamide + Water -> benzoate + Ammonium in the cytosol. Acylamide aminohydrolase (EC 3.5.1.4), encoded by HMPREF9425_RS06935.

Plant polysaccharide degradation
- Apigenin 7-O-beta-D-glucoside + UDP-apiose <-> Apigenin 7-O-[beta-D-apiosyl-(1->2)-beta-D-glucoside] + proton + UDP in the cytosol. UDP-apiose:apigenin 7-O-beta-D-glucoside 2-O-beta-D-apiofuranosyltransferase, encoded by HMPREF9425_RS00940.
- Digalacturonate + Water <-> 2 D-Galacturonate in the cytosol. Digalacturonate hydrolase, encoded by WP_003096731.1 or HMPREF9425_RS03225.

Steroid metabolism
- Acetyl-CoA + cortisol <-> Coenzyme A + Hydrocortisone acetate in the cytosol. Acetyl-CoA:cortisol O-acetyltransferase, encoded by cysE [WP_003092303.1].

Fatty acid oxidation
- acyl carrier protein + Acetyl-CoA <-> Acetyl-ACP + Coenzyme A in the cytosol. Acetyl Coenzyme A Acp Transacylase (EC 2.3.1.38), encoded by HMPREF9425_RS07245 and HMPREF9425_RS07270.
- O2 + Palmitoyl-CoA (n-C16:0CoA) + All-trans-Retinol -> Retinyl Palmitate + Coenzyme A + Water in the cytosol. Palmitoyl-CoA:retinol O-acyltransferase, encoded by WP_003096587.1 or HMPREF9425_RS02770.

Indole alkaloid biosynthesis
- 17-O-Acetylnorajmaline + Nicotinamide adenine dinucleotide phosphate <-> 1,2-Dihydrovomilenine + 2 proton + Nicotinamide adenine dinucleotide phosphate - reduced in the cytosol. 17-O-acetylnorajmaline:NADP+ oxidoreductase, encoded by EL076_RS03830 [WP_003097450.1].

Biotin metabolism
- Holocarboxylase (biotin covalent bound to Lys residue of apoC) + ATP + Bicarbonate -> ADP + Carboxybiotin-carboxyl-carrier protein + proton + hydrogenphosphate in the cytosol. biotin-carboxyl-carrier-protein:carbon-dioxide ligase (ADP-forming), encoded by (HMPREF9425_RS07240 and HMPREF9425_RS07230 and HMPREF9425_RS04160 and unknown gene) or WP_003098269.1.

Atrazine degradation
- Biuret + Water <-> Allophanate + Ammonium in the cytosol. biuret amidohydrolase, encoded by HMPREF9425_RS07090 or WP_003095026.1 or HMPREF9425_RS08305 or WP_003097815.1.
- Biuret + Water + proton <-> Carbon dioxide + Ammonium + Urea in the cytosol. Biuret amidohydrolase, encoded by HMPREF9425_RS08305 or WP_003097815.1 or HMPREF9425_RS07090 or WP_003095026.1.

C5-branched dibasic acid metabolism
- (3S)-Citryl-CoA <-> Acetyl-CoA + proton + Oxaloacetate in the cytosol. (3S)-citryl-CoA oxaloacetate-lyase (acetyl-CoA-forming), encoded by HMPREF9425_RS05575 or mltG [WP_003095145.1].
- 2-Oxobutanoate + Carbon dioxide <-> proton + Methyloxaloacetate in the cytosol. methyloxaloacetate carboxy-lyase (2-oxobutanoate-forming), encoded by HMPREF9425_RS06545 or WP_003094632.1.

Toluene degradation
- 4-Methylmuconolactone <-> 3-Methylmuconolactone in the cytosol. 4-Carboxymethyl-4-methylbut-2-en-1,4-olide methylmutase, encoded by WP_003098268.1.

Heme synthesis
- Coproporphyrinogen III + 2 proton + O2 -> 2 Carbon dioxide + 2 Water + Protoporphyrinogen IX in the cytosol. Coproporphyrinogen Oxidase (O2 Required) (EC 1.3.3.3), encoded by HMPREF9425_RS03830.

Ascorbate and aldarate metabolism
- D-Galactarate -> 5-Dehydro-4-deoxy-D-glucarate + Water in the cytosol. galactarate dehydratase (EC 4.2.1.42), encoded by HMPREF9425_RS03805 or rfbB [WP_003096936.1].
- L-gulono-1,4-lactone + Water <-> L-gulonate + proton in the cytosol. L-Gulono-1,4-lactone lactonohydrolase, encoded by WP_003095719.1.

tRNA Charging
- ATP + L-glutamate + tRNA (Glu) -> AMP + L-Glutamyl-tRNA(Glu) + Diphosphate in the cytosol. Glutamyl-tRNA synthetase (EC 6.1.1.17), encoded by HMPREF9425_RS00895.

Geraniol degradation
- Water + Nicotinamide adenine dinucleotide + trans-Citral <-> Geranic acid + 2 proton + Nicotinamide adenine dinucleotide - reduced in the cytosol. geranial:NAD+ oxidoreductase, encoded by WP_003096845.1 or HMPREF9425_RS03525.

Tetrahydrobiopterin metabolism
- GTP + Water -> 7,8-dihydroneopterin 3-triphosphate(4-) + Formate + proton in the cytosol. GTP Cyclohydrolase I (EC 3.5.4.16), encoded by 889206.3.217_1.peg.
- 7,8-dihydroneopterin 3-triphosphate(4-) -> 6-pyruvoyl-5,6,7,8-tetrahydropterin + triphosphate(5-) in the cytosol. 6-Pyruvoyltetrahydropterin Synthase (EC 4.2.3.12), encoded by WP_003097378.1.

Terpenoid backbone biosynthesis
- all-trans-Heptaprenyl diphosphate + Isopentenyl diphosphate -> all-trans-Octaprenyl diphosphate + Diphosphate in the cytosol. all-trans-Heptaprenyltransferase (EC 2.5.1.90), no gene assigned.
- Dimethylallyl diphosphate + Leachianone G <-> Diphosphate + Sophoraflavanone G in the cytosol. dimethylallyl-diphosphate:leachianone-G 2-dimethylallyltransferase, encoded by HMPREF9425_RS04140 or WP_037621438.1.

Glycosphingolipid metabolism
- gibberellin A1(1-) + Water -> GA2 + D-Galactose in the cytosol. Beta-Galactosidase (EC 3.2.1.23), encoded by WP_003096662.1 or HMPREF9425_RS03025.

Biosynthesis of siderophore group nonribosomal peptides
- Water + Isochorismate -> 2,3-Dihydro-2,3-dihydroxybenzoate + Pyruvate in the cytosol. isochorismatase (EC 3.3.2.1), encoded by HMPREF9425_RS07550 or WP_003092215.1 or EL076_RS08055 [WP_003093202.1] or EL076_RS07945 [WP_003096285.1] or HMPREF9425_RS01945.

Lipopolysaccharide biosynthesis
- CTP + 3-Deoxy-D-manno-2-octulosonate -> CMP-3-deoxy-D-manno-octulosonate + Diphosphate in the cytosol. 3-deoxy-manno-octulosonate cytidylyltransferase (EC 2.7.7.38), encoded by HMPREF9425_RS08080 or WP_003098098.1.
- dTDP-4-dehydro-6-deoxy-L-mannose(2-) + proton + Nicotinamide adenine dinucleotide phosphate - reduced <-> dTDP-L-rhamnose + Nicotinamide adenine dinucleotide phosphate in the cytosol. dTDP-4-dehydrorhamnose reductase, reversible (EC 1.1.1.133), encoded by HMPREF9425_RS02655 or HMPREF9425_RS02655.

Histone phosphorylation
- Protein serine <-> [Protein]-D-serine in the cytosol. [Protein]-L-serine epimerase, encoded by racE [WP_003092217.1] or HMPREF9425_RS07810.
- ATP + Protein histidine -> ADP + proton + Protein N-pros-phosphohistidine in the cytosol. ATP:protein-L-histidine N(pi)-phosphotransferase, encoded by HMPREF9425_RS00715 or WP_003095894.1.

Limonene and pinene degradation
- cis-2-Methyl-5-isopropylhexa-2,5-dienal + Water + Nicotinamide adenine dinucleotide <-> cis-2-Methyl-5-isopropylhexa-2,5-dienoic acid + 2 proton + Nicotinamide adenine dinucleotide - reduced in the cytosol. cis-2-Methyl-5-isopropylhexa-2,5-dienal dehydrogenase, encoded by WP_003096845.1 or HMPREF9425_RS03525.
- Water + Nicotinamide adenine dinucleotide + trans-2-Methyl-5-isopropylhexa-2,5-dienal <-> 2 proton + Nicotinamide adenine dinucleotide - reduced + trans-2-Methyl-5-isopropylhexa-2,5-dienoic acid in the cytosol. trans-2-Methyl-5-isopropylhexa-2,5-dienal dehydrogenase, encoded by WP_003096845.1 or HMPREF9425_RS03525.

Cyanoamino acid metabolism
- (Z)-Phenylacetaldehyde oxime <-> Benzyl cyanide + Water in the cytosol. (Z)-phenylacetaldehyde-oxime hydro-lyase, encoded by HMPREF9425_RS01330 or WP_003093673.1.

Oxidative phosphorylation
- Water + Diphosphate -> proton + 2 hydrogenphosphate in the cytosol. Inorganic Diphosphatase (EC 3.6.1.1), encoded by HMPREF9425_RS07320 or WP_003097884.1.

Lipoate metabolism
- ATP + Lipoate <-> lipoyl-AMP(1-) + Diphosphate in the cytosol. RE1944 (EC 2.3.1.65), encoded by HMPREF9425_RS04660.

Isoquinoline alkaloid biosynthesis
- 1,2-Dehydroreticulinium + Nicotinamide adenine dinucleotide phosphate - reduced <-> Nicotinamide adenine dinucleotide phosphate + (R)-Reticuline in the cytosol. (R)-reticuline:NADP+ oxidoreductase, encoded by EL076_RS02580 [WP_037621554.1].

Selenoamino acid metabolism
- Water + Se-Adenosylselenohomocysteine -> Adenosine + Selenohomocysteine in the cytosol. Se-Adenosylselenohomocysteine Hydrolase (EC 3.3.1.1), encoded by HMPREF9425_RS07550 or EL076_RS08055 [WP_003093202.1] or WP_003092215.1 or HMPREF9425_RS01945 or EL076_RS07945 [WP_003096285.1].
- ATP + proton + selenate -> Adenylylselenate + Diphosphate in the cytosol. Selenate Adenylyltransferase (EC 2.7.7.4), encoded by WP_003097221.1.

ROS detoxification
- 2 proton + 2 superoxide -> Hydrogen peroxide + O2 in the cytosol. Superoxide Dismutase (EC 1.15.1.1), encoded by HMPREF9425_RS05790.
- Hydrogen peroxide + Reduced thioredoxin -> 2 Water + Oxidized thioredoxin in the cytosol. hydrogen peroxide reductase (thioredoxin) (EC 1.11.1.7), encoded by EL076_RS08160 [WP_003093939.1] or HMPREF9425_RS00975.

Others
- ATP + Dephospho-CoA + proton <-> Adenine + 2-(5-triphosphoribosyl)-3-dephospho-CoA in the cytosol. triphosphoribosyl-dephospho-CoA synthase, encoded by HMPREF9425_RS06670 or HMPREF9425_RS07400 or WP_003096374.1 or WP_003097211.1 or WP_003097908.1.
- Water + Peptide-L-methionine + Oxidized thioredoxin <-> Peptide-L-methionine (R)-S-oxide + Reduced thioredoxin in the cytosol. Peptide-methionine thioredoxin-disulfide S-oxidoreductase, encoded by HMPREF9425_RS03345.

Taurine and hypotaurine metabolism
- Water + Hypotaurine + Nicotinamide adenine dinucleotide <-> proton + Nicotinamide adenine dinucleotide - reduced + Taurine in the cytosol. Hypotaurine:NAD+ Oxidoreductase, encoded by WP_003097845.1.

CoA catabolism
- N-[(R)-pantothenoyl]-L-cysteinate + ATP <-> N-((R)-4-Phosphopantothenoyl)-L-cysteine + ADP + proton in the cytosol. ATP:Pantothenate 4-Phosphotransferase (EC 2.7.1.33), encoded by HMPREF9425_RS05515.

Bile acid synthesis
- Nicotinamide adenine dinucleotide + 5beta-cholestane-3alpha,7alpha,26-triol <-> proton + Nicotinamide adenine dinucleotide - reduced + 3alpha,7alpha-dihydroxy-5beta-cholestan-26-al in the cytosol. Alcohol Dehydrogenase Bile Acid Biosynthesis, encoded by HMPREF9425_RS05295 or HMPREF9425_RS00600.